Glycerophospholipid metabolism - Anopheles marshallii
KEGG pathway amrs00564
Organism: Anopheles marshallii (Eukaryotes > Animals > Insects > Diptera)
Derived from the reference map by orthology, which does not show that the pathway is active here.
Only part of this genome's gene assignments is listed here.
Class: Metabolism > Lipid metabolism

## Phosphatidylcholine (PC) biosynthesis, choline => PC (module M00090, complete in this genome)
Step 1: Choline => Choline phosphate. ATP + Choline <=> ADP + Choline phosphate (R01021, EC 2.7.1.32). Catalysed by choline/ethanolamine kinase: 128711465.
Step 2: Choline phosphate => CDP-choline. CTP + Choline phosphate <=> Diphosphate + CDP-choline (R01890, EC 2.7.7.15). Catalysed by choline-phosphate cytidylyltransferase: 128719303.
Step 3: CDP-choline => Phosphatidylcholine. CDP-choline + 1,2-Diacyl-sn-glycerol <=> CMP + Phosphatidylcholine (R01321, EC 2.7.8.2). Catalysed by choline/ethanolamine phosphotransferase: bbc (128710337).

## Phosphatidylethanolamine (PE) biosynthesis, ethanolamine => PE (module M00092, complete in this genome)
Step 1: Ethanolamine => Ethanolamine phosphate. ATP + Ethanolamine <=> ADP + Ethanolamine phosphate (R01468, EC 2.7.1.82). Catalysed by ethanolamine kinase: eas (128718268); choline/ethanolamine kinase: 128711465.
Step 2: Ethanolamine phosphate => CDP-ethanolamine. CTP + Ethanolamine phosphate <=> Diphosphate + CDP-ethanolamine (R02038, EC 2.7.7.14). Catalysed by ethanolamine-phosphate cytidylyltransferase: Pect (128715745).
Step 3: CDP-ethanolamine => Phosphatidylethanolamine. CDP-ethanolamine + 1,2-Diacyl-sn-glycerol <=> CMP + Phosphatidylethanolamine (R02057, EC 2.7.8.1). Catalysed by choline/ethanolamine phosphotransferase: bbc.

## Phosphatidylethanolamine (PE) biosynthesis, PA => PS => PE (module M00093, partly present)
Step 1: Phosphatidate => CDP-diacylglycerol. CTP + Phosphatidate <=> Diphosphate + CDP-diacylglycerol (R01799, EC 2.7.7.41). Catalysed by phosphatidate cytidylyltransferase: Cds (128714187).
Step 2: CDP-diacylglycerol => Phosphatidylserine. Reaction R01800.
Step 3: Phosphatidylserine => Phosphatidylethanolamine. Phosphatidylserine <=> Phosphatidylethanolamine + CO2 (R02055, EC 4.1.1.65). Catalysed by phosphatidylserine decarboxylase: Pisd (128719432).

## Further reactions
* Choline => Acetylcholine. Acetyl-CoA + Choline <=> CoA + Acetylcholine (R01023, EC 2.3.1.6). Catalysed by choline O-acetyltransferase: ChAT (128710323).
* Phosphatidylcholine => Phosphatidate. Phosphatidylcholine + H2O <=> Phosphatidate + Choline (R01310, EC 3.1.4.4). Catalysed by phospholipase D1/2: Pld (128709967); phospholipase D3/4: 128707907.
* Phosphatidate => 1,2-Diacyl-sn-glycerol. Phosphatidate + H2O <=> 1,2-Diacyl-sn-glycerol + Orthophosphate (R02239, EC 3.1.3.4). Catalysed by phosphatidate phosphatase LPIN: Lpin (128715610); diacylglycerol diphosphate phosphatase / phosphatidate phosphatase: 128718946.
* 1,2-Diacyl-sn-glycerol => Phosphatidate. ATP + 1,2-Diacyl-sn-glycerol <=> ADP + Phosphatidate (R02240, EC 2.7.1.107). Catalysed by diacylglycerol kinase (ATP): 128708970, rdgA (128710149).
* Phosphatidylcholine => 1-Acyl-sn-glycero-3-phosphocholine. Phosphatidylcholine + H2O <=> 1-Acyl-sn-glycero-3-phosphocholine + Fatty acid (R01315, EC 3.1.1.4). Catalysed by calcium-independent phospholipase A2: iPLA2-VIA (128715952).
* 1-Acyl-sn-glycero-3-phosphocholine => Phosphatidylcholine. Acyl-CoA + 1-Acyl-sn-glycero-3-phosphocholine <=> CoA + Phosphatidylcholine (R01318, EC 2.3.1.23). Catalysed by lysophosphatidylcholine acyltransferase / lyso-PAF acetyltransferase: 128712632; lysophospholipid acyltransferase 5: nes (128709568).
* 1-Acyl-sn-glycero-3-phosphocholine => sn-Glycero-3-phosphocholine. 1-Acyl-sn-glycero-3-phosphocholine + H2O <=> sn-Glycero-3-phosphocholine + Fatty acid (R02746, EC 3.1.1.5). Catalysed by lysophospholipase III: 128711663; lysophospholipid hydrolase: sws (128714500).
* sn-Glycero-3-phosphocholine => sn-Glycerol 3-phosphate + Choline. sn-Glycero-3-phosphocholine + H2O <=> Choline + sn-Glycerol 3-phosphate (R01030, EC 3.1.4.2). Catalysed by glycerophosphocholine phosphodiesterase GPCPD1: 128716365.
* sn-Glycerol 3-phosphate <=> Glycerone phosphate. sn-Glycerol 3-phosphate + NAD+ <=> Glycerone phosphate + NADH + H+ (R00842, EC 1.1.1.8). Catalysed by glycerol-3-phosphate dehydrogenase (NAD+): Gpdh1 (128713390).
* Glycerone phosphate => Acylglycerone phosphate. Acyl-CoA + Glycerone phosphate <=> CoA + Acylglycerone phosphate (R01013, EC 2.3.1.42). Catalysed by glyceronephosphate O-acyltransferase: Dhap-at (128706826).
* 1-Acyl-sn-glycerol 3-phosphate => Phosphatidate. Phosphatidate + CoA <=> 1-Acyl-sn-glycerol 3-phosphate + Acyl-CoA (R02241, EC 2.3.1.51). Catalysed by lysophosphatidate acyltransferase: Agpat1 (128719665); lysophospholipid acyltransferase 1/2: oys (128716168); lysophosphatidic acid acyltransferase / lysophosphatidylinositol acyltransferase: 128711053.
* sn-Glycerol 3-phosphate <=> Glycerone phosphate. sn-Glycerol 3-phosphate + FAD <=> Glycerone phosphate + FADH2 (R00848, EC 1.1.5.3). Catalysed by glycerol-3-phosphate dehydrogenase: Gpo1 (128710460).
* sn-Glycerol 3-phosphate => 1-Acyl-sn-glycerol 3-phosphate. sn-Glycerol 3-phosphate + Acyl-CoA <=> 1-Acyl-sn-glycerol 3-phosphate + CoA (R00851, EC 2.3.1.15). Catalysed by glycerol-3-phosphate O-acyltransferase 1/2: mino (128709812).
* Phosphatidylcholine => Phosphatidylserine. Phosphatidylcholine + L-Serine <=> Phosphatidylserine + Choline (R07377). Catalysed by phosphatidylserine synthase 1: l(3)77CDf (128707264).
* 2-Acyl-sn-glycero-3-phosphocholine => sn-Glycero-3-phosphocholine. 2-Acyl-sn-glycero-3-phosphocholine + H2O <=> sn-Glycero-3-phosphocholine + Fatty acid (R02747, EC 3.1.1.5). Catalysed by lysophospholipase II: Apt1 (128709913); lysophospholipid hydrolase: sws.
* Phosphatidylethanolamine => Phosphatidate. Phosphatidylethanolamine + H2O <=> Ethanolamine + Phosphatidate (R02051, EC 3.1.4.4). Catalysed by phospholipase D1/2: Pld; phospholipase D3/4: 128707907.
* Phosphatidylethanolamine => Ethanolamine phosphate + 1,2-Diacyl-sn-glycerol. Phosphatidylethanolamine + H2O <=> 1,2-Diacyl-sn-glycerol + Ethanolamine phosphate (R02052, EC 3.1.4.62). Catalysed by sphingomyelin synthase / ceramide phosphoethanolamine synthase / phosphatidylethanolamine phospholipase C: 128714515; ceramide phosphoethanolamine synthase / phosphatidylethanolamine phospholipase C: 128711368.
* Ethanolamine phosphate => Acetaldehyde. Ethanolamine phosphate + H2O <=> Acetaldehyde + Ammonia + Orthophosphate (R00748, EC 4.2.3.2). Catalysed by ethanolamine-phosphate phospho-lyase: 128707984.
* Phosphatidylethanolamine => 1-Acyl-sn-glycero-3-phosphoethanolamine. Phosphatidylethanolamine + H2O <=> 1-Acyl-sn-glycero-3-phosphoethanolamine + Fatty acid (R02053, EC 3.1.1.4). Catalysed by calcium-independent phospholipase A2: iPLA2-VIA.
* 1-Acyl-sn-glycero-3-phosphoethanolamine => sn-Glycero-3-phosphoethanolamine. 1-Acyl-sn-glycero-3-phosphoethanolamine + H2O <=> Fatty acid + sn-Glycero-3-phosphoethanolamine (R03416, EC 3.1.1.5). Catalysed by lysophospholipid hydrolase: sws.
* sn-Glycero-3-phosphoethanolamine => Ethanolamine + sn-Glycerol 3-phosphate. sn-Glycero-3-phosphoethanolamine + H2O <=> Ethanolamine + sn-Glycerol 3-phosphate (R01470, EC 3.1.4.2). Catalysed by glycerophosphocholine phosphodiesterase GPCPD1: 128716365.
* 1-Acyl-sn-glycero-3-phosphoethanolamine => Phosphatidylethanolamine. Phosphatidylethanolamine + CoA <=> 1-Acyl-sn-glycero-3-phosphoethanolamine + Acyl-CoA (R04480, EC 2.3.1.23). Catalysed by lysophospholipid acyltransferase 5: nes; lysophospholipid acyltransferase 1/2: oys.
* 2-Acyl-sn-glycero-3-phosphoethanolamine => sn-Glycero-3-phosphoethanolamine. 2-Acyl-sn-glycero-3-phosphoethanolamine + H2O <=> Fatty acid + sn-Glycero-3-phosphoethanolamine (R03417, EC 3.1.1.5). Catalysed by lysophospholipase II: Apt1; lysophospholipid hydrolase: sws.
* CDP-diacylglycerol => Phosphatidylglycerophosphate. CDP-diacylglycerol + sn-Glycerol 3-phosphate <=> CMP + Phosphatidylglycerophosphate (R01801, EC 2.7.8.5). Catalysed by CDP-diacylglycerol---glycerol-3-phosphate 3-phosphatidyltransferase: PGS1 (128707990).
* CDP-diacylglycerol + Phosphatidylglycerol => Cardiolipin. Phosphatidylglycerol + CDP-diacylglycerol <=> Cardiolipin + CMP (R02030, EC 2.7.8.41). Catalysed by cardiolipin synthase (CMP-forming): CLS (128707896).
* Monolysocardiolipin => Cardiolipin. Acyl-CoA + Monolysocardiolipin <=> CoA + Cardiolipin (R09037, EC 2.3.1.-). Catalysed by monolysocardiolipin acyltransferase: Taz (128715541).
* CDP-diacylglycerol => 1-Phosphatidyl-D-myo-inositol. CDP-diacylglycerol + myo-Inositol <=> CMP + 1-Phosphatidyl-D-myo-inositol (R01802, EC 2.7.8.11). Catalysed by CDP-diacylglycerol--inositol 3-phosphatidyltransferase: Pis (128719734).
* 1-Acylglycerophosphoinositol => 1-Phosphatidyl-D-myo-inositol. Acyl-CoA + 1-Acylglycerophosphoinositol <=> CoA + 1-Phosphatidyl-D-myo-inositol (R09034, EC 2.3.1.-). Catalysed by lysophospholipid acyltransferase 7: frj (128714487); lysophosphatidic acid acyltransferase / lysophosphatidylinositol acyltransferase: 128711053.
* 1-Acyl-sn-glycero-3-phosphoserine => Phosphatidylserine. Acyl-CoA + 1-Acyl-sn-glycero-3-phosphoserine <=> CoA + Phosphatidylserine (R09035, EC 2.3.1.-). Catalysed by lysophospholipid acyltransferase 5: nes; lysophospholipid acyltransferase 1/2: oys.
* 1-Acyl-sn-glycero-3-phosphoglycerol => Phosphatidylglycerol. Acyl-CoA + 1-Acyl-sn-glycero-3-phosphoglycerol <=> CoA + Phosphatidylglycerol (R09036, EC 2.3.1.-). Catalysed by lysophosphatidylcholine acyltransferase / lyso-PAF acetyltransferase: 128712632; lysophosphatidylglycerol acyltransferase 1: 128708538.

## Modules complete in this genome
* Phosphatidylcholine (PC) biosynthesis, choline => PC (M00090)
* Phosphatidylethanolamine (PE) biosynthesis, ethanolamine => PE (M00092)
